Glycolysis in Candidatus Methanomethylophilus alvus Mx-05

Genome GCF_003711245.1 (Thermoplasmatota); 9 of 18 orthologous groups present.

- Pgi, Glucose-6-phosphate isomerase (COG0166; EC 5.3.1.9): BKD89_RS00495 (WP_015504007.1, 330 aa), BKD89_RS02605 (WP_015504420.1, 339 aa)
  alpha-D-glucose 6-phosphate = beta-D-fructose 6-phosphate
- RbsK, 6-phosphofructokinase, ribokinase family (COG0524; EC 2.7.1.11): BKD89_RS00275 (WP_015503966.1, 304 aa)
  beta-D-fructose 6-phosphate + ATP = beta-D-fructose 1,6-bisphosphate + ADP + H(+)
- FbaB, Fructose bisphosphate aldolase, class IA (COG1830; EC 4.1.2.13): BKD89_RS02510 (WP_015504400.1, 263 aa)
  beta-D-fructose 1,6-bisphosphate = D-glyceraldehyde 3-phosphate + dihydroxyacetone phosphate
- TpiA, Triosephosphate isomerase (COG0149; EC 5.3.1.1): BKD89_RS04885 (WP_048097811.1, 225 aa)
  D-glyceraldehyde 3-phosphate = dihydroxyacetone phosphate
- GapA, Glyceraldehyde-3-phosphate dehydrogenase (COG0057; EC 1.2.1.12): BKD89_RS07340 (WP_015505380.1, 337 aa)
  D-glyceraldehyde 3-phosphate + phosphate + NAD(+) = (2R)-3-phospho-glyceroyl phosphate + NADH + H(+)
- Pgk, 3-phosphoglycerate kinase (COG0126; EC 2.7.2.3): BKD89_RS07335 (WP_015505379.1, 411 aa)
  (2R)-3-phosphoglycerate + ATP = (2R)-3-phospho-glyceroyl phosphate + ADP
- GpmA, Phosphoglycerate mutase, BPG-dependent (COG0588; EC 5.4.2.11): BKD89_RS04745 (WP_015504847.1, 249 aa)
  (2R)-2-phosphoglycerate = (2R)-3-phosphoglycerate
- ApgM, Phosphoglycerate mutase, BPG-independent, archaeal type (COG3635; EC 5.4.2.12): BKD89_RS02395 (WP_022532824.1, 334 aa)
  (2R)-2-phosphoglycerate = (2R)-3-phosphoglycerate
- Eno, Enolase (COG0148; EC 4.2.1.11): BKD89_RS02385 (WP_015504369.1, 422 aa)
  (2R)-2-phosphoglycerate = phosphoenolpyruvate + H2O
Not found in this genome: Glk (COG0837), Hxk (COG5026), OxdD (COG2140), PfkA (COG0205), Pfk2 (COG4809), Fba (COG0191), Fba1 (COG3588), GpmI (COG0696), PykF (COG0469)
